A KEGG organism pathway
Organism: Corallococcus macrosporus HW-1 (Prokaryotes > Bacteria > Myxococcota > Corallococcus)
Genes are placed on KEGG's reference pathway by orthology. The organism may not use every step.

Reactions:
Geranoyl-CoA => 3-(4-Methylpent-3-en-1-yl)pent-2-enedioyl-CoA. ATP + Geranoyl-CoA + HCO3- <=> ADP + Orthophosphate + 3-(4-Methylpent-3-en-1-yl)pent-2-enedioyl-CoA (R03494, EC 6.4.1.5). Catalysed by geranyl-CoA carboxylase alpha subunit: LILAB_08345; geranyl-CoA carboxylase beta subunit: LILAB_08350.
3-Hydroxy-3-(4-methylpent-3-en-1-yl)glutaryl-CoA => 7-Methyl-3-oxo-6-octenoyl-CoA. 3-Hydroxy-3-(4-methylpent-3-en-1-yl)glutaryl-CoA <=> 7-Methyl-3-oxo-6-octenoyl-CoA + Acetate (R08090, EC 4.1.3.4). Catalysed by hydroxymethylglutaryl-CoA lyase: LILAB_26940.
7-Methyl-3-oxo-6-octenoyl-CoA => 5-Methylhex-4-enoyl-CoA. 7-Methyl-3-oxo-6-octenoyl-CoA + CoA <=> 5-Methylhex-4-enoyl-CoA + Acetyl-CoA (R08091, EC 2.3.1.16). Catalysed by acetyl-CoA acyltransferase: fadI (LILAB_34690), LILAB_33640.
(2E)-5-Methylhexa-2,4-dienoyl-CoA => 3-Hydroxy-5-methylhex-4-enoyl-CoA. (2E)-5-Methylhexa-2,4-dienoyl-CoA + H2O <=> 3-Hydroxy-5-methylhex-4-enoyl-CoA (R08093, EC 4.2.1.17). Catalysed by 3-hydroxyacyl-CoA dehydrogenase / enoyl-CoA hydratase / 3-hydroxybutyryl-CoA epimerase: LILAB_11490, fadJ (LILAB_34685).
3-Hydroxy-5-methylhex-4-enoyl-CoA => 5-Methyl-3-oxo-4-hexenoyl-CoA. 3-Hydroxy-5-methylhex-4-enoyl-CoA + NAD+ <=> 5-Methyl-3-oxo-4-hexenoyl-CoA + NADH + H+ (R08094, EC 1.1.1.35). Catalysed by 3-hydroxyacyl-CoA dehydrogenase / enoyl-CoA hydratase / 3-hydroxybutyryl-CoA epimerase: LILAB_11490, fadJ.
5-Methyl-3-oxo-4-hexenoyl-CoA => 3-Methylcrotonyl-CoA. 5-Methyl-3-oxo-4-hexenoyl-CoA + CoA <=> 3-Methylcrotonyl-CoA + Acetyl-CoA (R08095, EC 2.3.1.16). Catalysed by acetyl-CoA acyltransferase: fadI, LILAB_33640.
cis-2-Methyl-5-isopropylhexa-2,5-dienoyl-CoA => 3-Hydroxy-2,6-dimethyl-5-methylene-heptanoyl-CoA. cis-2-Methyl-5-isopropylhexa-2,5-dienoyl-CoA + H2O <=> 3-Hydroxy-2,6-dimethyl-5-methylene-heptanoyl-CoA (R06411, EC 4.2.1.17). Catalysed by 3-hydroxyacyl-CoA dehydrogenase / enoyl-CoA hydratase / 3-hydroxybutyryl-CoA epimerase: LILAB_11490, fadJ.
trans-2-Methyl-5-isopropylhexa-2,5-dienoyl-CoA => 3-Hydroxy-2,6-dimethyl-5-methylene-heptanoyl-CoA. trans-2-Methyl-5-isopropylhexa-2,5-dienoyl-CoA + H2O <=> 3-Hydroxy-2,6-dimethyl-5-methylene-heptanoyl-CoA (R06412, EC 4.2.1.17). Catalysed by 3-hydroxyacyl-CoA dehydrogenase / enoyl-CoA hydratase / 3-hydroxybutyryl-CoA epimerase: LILAB_11490, fadJ.
Links (R)-(+)-Citronellal and Citronellate. (R)-(+)-Citronellal + NAD+ + H2O <=> Citronellate + NADH + H+ (R08087, EC 1.2.1.-). Catalysed by citronellol/citronellal dehydrogenase: LILAB_08365; citronellol/citronellal dehydrogenase: LILAB_09865, LILAB_11465.
Citronellyl-CoA => Geranoyl-CoA. Citronellyl-CoA + Acceptor <=> Geranoyl-CoA + Reduced acceptor (R08089, EC 1.3.99.-). Catalysed by citronellyl-CoA dehydrogenase: LILAB_22575.
Links (S)-(-)-Citronellal and Citronellate. (S)-(-)-Citronellal + NAD+ + H2O <=> Citronellate + NADH + H+ (R08096, EC 1.2.1.-). Catalysed by citronellol/citronellal dehydrogenase: LILAB_08365; citronellol/citronellal dehydrogenase: LILAB_09865, LILAB_11465.
Links beta-Citronellol and (R)-(+)-Citronellal. beta-Citronellol + NAD+ <=> (R)-(+)-Citronellal + NADH + H+ (R10125, EC 1.1.1.-). Catalysed by citronellol/citronellal dehydrogenase: LILAB_08365; citronellol/citronellal dehydrogenase: LILAB_09865, LILAB_11465.
Links (-)-Citronellol and (S)-(-)-Citronellal. (-)-Citronellol + NAD+ <=> (S)-(-)-Citronellal + NADH + H+ (R10126, EC 1.1.1.-). Catalysed by citronellol/citronellal dehydrogenase: LILAB_08365; citronellol/citronellal dehydrogenase: LILAB_09865, LILAB_11465.

The pathway described above: Pinene, camphor and geraniol degradation - Corallococcus macrosporus HW-1
KEGG pathway mfu00907
Class: Metabolism > Metabolism of terpenoids and polyketides
